# Peroxisome - Acidothermus cellulolyticus
KEGG pathway ace04146
Organism: Acidothermus cellulolyticus (Prokaryotes > Bacteria > Actinomycetota > Acidothermus)
The steps and any description are KEGG's general ones. This genome's genes are matched to them by orthology.
Class: Cellular Processes > Transport and catabolism

Peroxisomes are essential organelles that play a key role in redox signalling and lipid homeostasis. They contribute to many crucial metabolic processes such as fatty acid oxidation, biosynthesis of ether lipids and free radical detoxification. The biogenesis of peroxisomes starts with the early peroxins PEX3, PEX16 and PEX19 and proceeds via several steps. The import of membrane proteins into peroxisomes needs PEX19 for recognition, targeting and insertion via docking at PEX3. Matrix proteins in the cytosol are recognized by peroxisomal targeting signals (PTS) and transported to the docking complex at the peroxisomal membrane. Peroxisomes' deficiencies lead to severe and often fatal inherited peroxisomal disorders (PD). PDs are usually classified in two groups. The first group is disorders of peroxisome biogenesis which include Zellweger syndrome, and the second group is single peroxisomal enzyme deficiencies.

Genes
- Acel_0976: AMP-dependent synthetase and ligase [K01897; EC 6.2.1.3]
- Acel_0388: isocitrate dehydrogenase (NADP) [K00031; EC 1.1.1.42]
- Acel_0401: hydroxymethylglutaryl-CoA lyase [K01640; EC 4.1.3.4]
- Acel_2094: Catalase [K03781; EC 1.11.1.6]
